Organism: Atopostipes suicloacalis DSM 15692. Proteins placed by automatic annotation (unreviewed entries).

Sub-pathway: 5,6,7,8-tetrahydrofolate from 7,8-dihydrofolate
Step 1 of 1: dihydrofolate reductase (EC 1.5.1.3). Genes: SAMN02745249_01190 (A0A1M4WH51)
  (6S)-5,6,7,8-tetrahydrofolate + NADP(+) = 7,8-dihydrofolate + NADPH + H(+) [RHEA:15009]

Pathway: tetrahydrofolate biosynthesis (cofactor biosynthesis) in Atopostipes suicloacalis DSM 15692.
